Folate biosynthesis - Acinetobacter zhairuonensis
KEGG pathway azu00790
Organism: Acinetobacter zhairuonensis (Prokaryotes > Bacteria > other Gammaproteobacteria > Acinetobacter)
Projected from a reference pathway through KEGG orthologs, so not all of it need apply to this organism.
Only part of this genome's gene assignments is listed here.
Class: Metabolism > Metabolism of cofactors and vitamins

## Reactions
* 6-(Hydroxymethyl)-7,8-dihydropterin => 6-Hydroxymethyl-7,8-dihydropterin diphosphate. ATP + 6-(Hydroxymethyl)-7,8-dihydropterin <=> AMP + 6-Hydroxymethyl-7,8-dihydropterin diphosphate (R03503, EC 2.7.6.3). Catalysed by 2-amino-4-hydroxy-6-hydroxymethyldihydropteridine diphosphokinase: folK (ACJQW4_08090).
* GTP => 2,5-Diamino-6-(5-phospho-D-ribosylamino)pyrimidin-4(3H)-one. GTP + 4 H2O <=> Formate + 2,5-Diamino-6-(5-phospho-D-ribosylamino)pyrimidin-4(3H)-one + 2 Orthophosphate (R00425, EC 3.5.4.25). Catalysed by GTP cyclohydrolase II: ribA (ACJQW4_06795); 3,4-dihydroxy 2-butanone 4-phosphate synthase / GTP cyclohydrolase II: ribBA (ACJQW4_04690).
* 6-Carboxy-5,6,7,8-tetrahydropterin => 7-Carboxy-7-carbaguanine. 6-Carboxy-5,6,7,8-tetrahydropterin <=> 7-Carboxy-7-carbaguanine + Ammonia (R10002, EC 4.3.99.3). Catalysed by 7-carboxy-7-deazaguanine synthase: queE (ACJQW4_10305).
* 7-Carboxy-7-carbaguanine => 7-Cyano-7-carbaguanine. 2 ATP + Ammonia + 7-Carboxy-7-carbaguanine <=> 2 AMP + 2 Diphosphate + 7-Cyano-7-carbaguanine (R09978, EC 6.3.4.20). Catalysed by 7-cyano-7-deazaguanine synthase: queC (ACJQW4_10300).
* 7-Cyano-7-carbaguanine => 7-Aminomethyl-7-carbaguanine. 7-Aminomethyl-7-carbaguanine + 2 NADP+ <=> 7-Cyano-7-carbaguanine + 2 NADPH + 2 H+ (R07605, EC 1.7.1.13). Catalysed by 7-cyano-7-deazaguanine reductase: queF (ACJQW4_16800), queF (ACJQW4_16985).

## Modules complete in this genome
* PreQ1 biosynthesis, GTP => 7-Aminomethyl-7-deazaguanine (M00988)
